Organism: Nocardioides jishulii. Proteins placed by automatic annotation (unreviewed entries).

Member: phosphatidylglycerol--prolipoprotein diacylglyceryl transferase (EC 2.5.1.145). Genes: lgt (FC770_13085, A0A4U2YLL5)
  L-cysteinyl-[prolipoprotein] + a 1,2-diacyl-sn-glycero-3-phospho-(1'-sn-glycerol) = an S-1,2-diacyl-sn-glyceryl-L-cysteinyl-[prolipoprotein] + sn-glycerol 1-phosphate + H(+) [RHEA:56712]

Pathway: lipoprotein biosynthesis (diacylglyceryl transfer) (protein modification) in Nocardioides jishulii.
